pyrimidine deoxyribonucleotide phosphorylation

Organism: Solanum pennellii
Source: SpennelliiCyc enzyme list, placed on PMN pathways by enzyme name (computationally predicted pathway/genome database)

Identifier: PWY-7197
Pathway class: Metabolic Clusters; Pyrimidine Nucleotide Salvage
Part of: superpathway of pyrimidine deoxyribonucleoside salvage
Evidence in the reference record: experimental

Summary (from the reference record of this pathway):
General Background Deoxyribonucleotides are synthesised de novo at the diphosphate level through reduction of the 2’-hydroxyl group of the corresponding ribonucleotides (see pyrimidine deoxyribonucleotides de novo biosynthesis I). This reduction is mediated by the key enzyme ribonucleoside-diphosphate reductase. The de novo synthesis of ribonucleotides is very expensive, and organisms have adapted to salvage potential precursors from their environment. Since nucleotides can not be imported into the cell due to the negative charge of the phosphate groups, salvage is limited to free bases and nucleosides. Salvage is very important for many types of organisms and cells. It has been shown that in quiescent or terminally differentiated mammalian cells, resting in the G0 phase, ribonucleotide reductase is not produced due to a block during transcription and the cells rely on salvage for deoxyribonucleotides for DNA repair [PMID 3044582, 1696835]. Similarly, the salvage pathway is the sole provider of deoxyribonucleotides to be used in DNA repair or mitochondrial DNA replication in G1 cells. Studies with the plant Arabidopsis thaliana showed that uracil salvage is necessary for early development [PMID 19563437] and that uridine salvage plays a crucial role in photoassimilate allocation and partioning [PMID 21828290]. The deoxyribonucleosides enter through the cell membrane by facilitated diffusion via a low affinity, high capacity, non-concentrative nucleoside carrier protein with a wide specificity, possessed by almost all animal cells [PMID 3048401]. The next step in the salvage pathway is the phosphorylation of the nucleosides to monophosphates. Once phosphorylation occurs, the nucleotides are trapped intracellularly due to their negative charge. About This Pathway As shown in the pathway pyrimidine deoxyribonucleosides salvage, the deoxyribonucleosides are imported into the cell and phosphorylated by deoxyribonucleoside kinases at the 5' position. The monophosphates are then phosphorylated further to form the triphosphates that are required for DNA synthesis, as described in this pathway. dTMP is phosphorylated to the diphosphate form by a specific dTMP kinase (EC 2.7.4.9), while dCMP is phosphorylated in eukaryotes by the bifunctional UMP/CMP kinase (EC 2.7.4.14) and in prokaryotes by a dedicated (d)CMP kinase (EC 2.7.4.25). Both diphosphates, dUDP and dCDP, are phosphorylated to the triphosphate forms by the broad-substrate range nucleoside-diphosphate kinase (EC 2.7.4.6).

Reactions in order:
1. ATP + dCMP => ADP + dCDP (EC 2.7.4.25, 2.7.4.14, 2.7.4.13; RXN-7913)
   enzyme: dCMP kinase, encoded by Sopen08g025880, Sopen01g035340
2. ATP + dCDP => ADP + dCTP (EC 2.7.4.6; DCDPKIN-RXN)
   no enzyme is linked to this step in the database
3. ATP + dTMP => ADP + dTDP (EC 2.7.4.12, 2.7.4.13, 2.7.4.9; DTMPKI-RXN)
   enzyme: dTMP kinase, encoded by Sopen07g024440, Sopen05g031810
4. ATP + dTDP => ADP + dTTP (EC 2.7.4.6; DTDPKIN-RXN)
   no enzyme is linked to this step in the database

Genes (4): Sopen08g025880, Sopen01g035340, Sopen07g024440, Sopen05g031810
